L-threonine biosynthesis in Eragrostis curvula

Class: Amino-acid biosynthesis. Proteins placed by automatic annotation (unreviewed entries).

Sub-pathway: L-threonine from L-aspartate
Step 1 of 5: aspartate kinase (EC 2.7.2.4). Genes: EJB05_16448 (A0A5J9VGM2), EJB05_03575 (A0A5J9W5Y9), EJB05_03572 (A0A5J9W725), EJB05_03610 (A0A5J9W8C6), EJB05_03573 (A0A5J9W9P0)
  L-aspartate + ATP = 4-phospho-L-aspartate + ADP [RHEA:23776]
Step 1 of 5: aspartate kinase (EC 2.7.2.4); homoserine dehydrogenase (EC 1.1.1.3). Genes: EJB05_55377 (A0A5J9SJV0), EJB05_49736 (A0A5J9T579), EJB05_44763 (A0A5J9TIR3)
  L-aspartate + ATP = 4-phospho-L-aspartate + ADP [RHEA:23776]
  L-homoserine + NAD(+) = L-aspartate 4-semialdehyde + NADH + H(+) [RHEA:15757]
  L-homoserine + NADP(+) = L-aspartate 4-semialdehyde + NADPH + H(+) [RHEA:15761]
Step 2 of 5: aspartate-semialdehyde dehydrogenase (EC 1.2.1.11). Genes: EJB05_04346 (A0A5J9WA77), EJB05_04387 (A0A5J9WC77)
  L-aspartate 4-semialdehyde + phosphate + NADP(+) = 4-phospho-L-aspartate + NADPH + H(+) [RHEA:24284]
Step 3 of 5: homoserine dehydrogenase (EC 1.1.1.3). Genes: EJB05_29777 (A0A5J9UUZ1), EJB05_02068 (A0A5J9WRB4)
  L-homoserine + NADP(+) = L-aspartate 4-semialdehyde + NADPH + H(+) [RHEA:15761]
Step 4 of 5: homoserine kinase (EC 2.7.1.39). Genes: EJB05_19073 (A0A5J9UUP0)
  L-homoserine + ATP = O-phospho-L-homoserine + ADP + H(+) [RHEA:13985]
Step 5 of 5: threonine synthase (EC 4.2.3.1). Genes: EJB05_36582 (A0A5J9U9R0), EJB05_17330 (A0A5J9VIQ9)
  O-phospho-L-homoserine + H2O = L-threonine + phosphate [RHEA:10840]

Not placed at a step:
Other members. Genes: EJB05_57113 (A0A5J9SFF3), EJB05_45820 (A0A5J9TLX1), EJB05_29936 (A0A5J9UUB4), EJB05_03544 (A0A5J9W819)
